Dimethylallyl diphosphate biosynthesis in Marchantia polymorpha

Class: Isoprenoid biosynthesis. Proteins placed by automatic annotation (unreviewed entries).

Other members. Genes: MARPO_0066s0080 (A0A2R6WQI7)
